Carbohydrate metabolism > sucrose metabolism
Durio zibethinus, MapMan bin assignment (PLAZA 5.0)

Identifier: 3.1
Parent bin: Carbohydrate metabolism
Child terms with annotated genes: Carbohydrate metabolism > sucrose metabolism > triose-phosphate translocation (2); Carbohydrate metabolism > sucrose metabolism > biosynthesis (26); Carbohydrate metabolism > sucrose metabolism > translocation (1); Carbohydrate metabolism > sucrose metabolism > degradation (50); Carbohydrate metabolism > sucrose metabolism > regulation of sucrose/starch partitioning (2)

Carbohydrate metabolism > sucrose metabolism > triose-phosphate translocation (2):
- Duzib235G1455
- Duzib268G0675

Carbohydrate metabolism > sucrose metabolism > biosynthesis (26):
Duzib093G0599, Duzib168G0415, Duzib212G0455, Duzib170G0187, Duzib150G0022, Duzib116G0191, Duzib251G0112, Duzib106G1208, Duzib093G0412, Duzib116G0226, Duzib106G0611, Duzib114G0523, Duzib151G0735, Duzib168G0810, Duzib150G0224, Duzib177G0796, Duzib128G1303, Duzib138G1439, Duzib106G1960, Duzib187G1979, Duzib093G1625, Duzib213G0378, Duzib128G1509, Duzib132G0522, Duzib093G1693,
Duzib248G1368

Carbohydrate metabolism > sucrose metabolism > translocation (1):
- Duzib251G0898

Carbohydrate metabolism > sucrose metabolism > degradation (50):
Duzib041G0675 Duzib052G0710 Duzib068G0035 Duzib068G0457 Duzib068G1214 Duzib084G0234 Duzib084G0487 Duzib084G0924 Duzib093G0376 Duzib114G0959 Duzib116G0249 Duzib128G0067 Duzib128G0196 Duzib128G0847 Duzib132G0819 Duzib133G0122 Duzib133G0513 Duzib133G0620 Duzib133G0871 Duzib138G0114 Duzib138G1784 Duzib150G0026 Duzib150G0157 Duzib150G1453 Duzib150G1590
Duzib151G1120 Duzib160G0179 Duzib168G0335 Duzib168G1049 Duzib168G1177 Duzib168G1871 Duzib170G0639 Duzib175G0001 Duzib177G0933 Duzib177G1030 Duzib177G1215 Duzib187G0902 Duzib192G0411 Duzib205G0510 Duzib205G1292 Duzib205G1456 Duzib205G1490 Duzib205G2003 Duzib212G0129 Duzib212G0324 Duzib235G1531 Duzib264G0285 Duzib268G0431 Duzib268G1162 Duzib268G1778

Carbohydrate metabolism > sucrose metabolism > regulation of sucrose/starch partitioning (2):
Duzib150G1198 Duzib168G0330
